Organism: Kaistella jeonii. Proteins placed by automatic annotation (unreviewed entries).

Sub-pathway: L-serine from 3-phospho-D-glycerate
Step 2 of 3: phosphoserine transaminase (EC 2.6.1.52). Genes: serC (OA86_01210, A0A0C1FFF9)
  O-phospho-L-serine + 2-oxoglutarate = 3-phosphooxypyruvate + L-glutamate [RHEA:14329]
  4-(phosphooxy)-L-threonine + 2-oxoglutarate = (R)-3-hydroxy-2-oxo-4-phosphooxybutanoate + L-glutamate [RHEA:16573]

Pathway: L-serine biosynthesis (amino-acid biosynthesis) in Kaistella jeonii.
